# Pyrimidine metabolism - Levilactobacillus namurensis
KEGG pathway lna00240
Organism: Levilactobacillus namurensis (Prokaryotes > Bacteria > Bacilli > Levilactobacillus)
The steps and any description are KEGG's general ones. This genome's genes are matched to them by orthology.
Class: Metabolism > Nucleotide metabolism

## Pyrimidine deoxyribonucleotide biosynthesis, UDP => dTTP (module M00938, partly present)
1. UDP => dUDP. dUDP + Thioredoxin disulfide + H2O <=> Thioredoxin + UDP (R02018, EC 1.17.4.1). Catalysed by ribonucleoside-diphosphate reductase alpha chain: nrdE (RIN67_10080); ribonucleoside-diphosphate reductase beta chain: nrdF (RIN67_10085).
2. dUDP <=> dUTP. Reaction R02331. No gene is listed for this step.
3. dUTP => dUMP. dUTP + H2O <=> dUMP + Diphosphate (R02100, EC 3.6.1.23). Catalysed by dUTP diphosphatase: RIN67_10200.
4. dUMP => dTMP. dUMP + 5,10-Methylenetetrahydrofolate <=> Dihydrofolate + dTMP (R02101, EC 2.1.1.45). Catalysed by thymidylate synthase: RIN67_06895.
5. dTMP => dTDP. ATP + dTMP <=> ADP + dTDP (R02094, EC 2.7.4.9). Catalysed by dTMP kinase: tmk (RIN67_10005).
6. dTDP <=> dTTP. Reaction R02093. No gene is listed for this step.

## Pyrimidine ribonucleotide biosynthesis, UMP => UDP/UTP,CDP/CTP (module M00052, partly present)
1. UMP <=> UDP. ATP + UMP <=> ADP + UDP (R00158, EC 2.7.4.22). Catalysed by uridylate kinase: pyrH (RIN67_07445).
2. UDP <=> UTP. Reaction R00156. No gene is listed for this step.
3. UTP => CTP. ATP + UTP + Ammonia <=> ADP + Orthophosphate + CTP (R00571, EC 6.3.4.2). Catalysed by CTP synthase: RIN67_10575. Alternatively: ATP + UTP + L-Glutamine + H2O <=> ADP + Orthophosphate + CTP + L-Glutamate (R00573, EC 6.3.4.2). Catalysed by CTP synthase: RIN67_10575.
4. CTP <=> CDP. Reaction R00570. No gene is listed for this step.

## Further reactions
* Uracil <=> 5,6-Dihydrouracil. 5,6-Dihydrouracil + NAD+ <=> Uracil + NADH + H+ (R00977, EC 1.3.1.1). Catalysed by dihydropyrimidine dehydrogenase (NAD+) subunit PreT: RIN67_10910; dihydropyrimidine dehydrogenase (NAD+) subunit PreA: preA (RIN67_10905).
* Thymine <=> (R)-5,6-Dihydrothymine. (R)-5,6-Dihydrothymine + NAD+ <=> Thymine + NADH + H+ (R11026, EC 1.3.1.1). Catalysed by dihydropyrimidine dehydrogenase (NAD+) subunit PreT: RIN67_10910; dihydropyrimidine dehydrogenase (NAD+) subunit PreA: preA.
* L-Glutamine => Carbamoyl phosphate. 2 ATP + L-Glutamine + HCO3- + H2O <=> 2 ADP + Orthophosphate + L-Glutamate + Carbamoyl phosphate (R00575, EC 6.3.5.5). Catalysed by carbamoyl-phosphate synthase large subunit: RIN67_06555; carbamoyl-phosphate synthase small subunit: RIN67_06550.
* Uracil => UMP. UMP + Diphosphate <=> Uracil + 5-Phospho-alpha-D-ribose 1-diphosphate (R00966, EC 2.4.2.9). Catalysed by uracil phosphoribosyltransferase: upp (RIN67_04715); pyrimidine operon attenuation protein / uracil phosphoribosyltransferase: pyrR (RIN67_06545).
* Uridine => UMP. ATP + Uridine <=> ADP + UMP (R00964, EC 2.7.1.48). Catalysed by uridine kinase: udk (RIN67_05645).
* Uridine => UMP. UTP + Uridine <=> UDP + UMP (R00967). Catalysed by uridine kinase: udk.
* Uridine => UMP. GTP + Uridine <=> GDP + UMP (R00968, EC 2.7.1.48). Catalysed by uridine kinase: udk.
* Uridine => UMP. ITP + Uridine <=> IDP + UMP (R00970). Catalysed by uridine kinase: udk.
* Uridine => Uracil. Uridine + H2O <=> Uracil + D-Ribose (R01080, EC 3.2.2.8). Catalysed by pyrimidine-specific ribonucleoside hydrolase: rihA (RIN67_12160); ribosylpyrimidine nucleosidase: rihB (RIN67_06375).
* Uridine <=> Uracil. Uridine + Orthophosphate <=> Uracil + alpha-D-Ribose 1-phosphate (R01876, EC 2.4.2.2). Catalysed by pyrimidine-nucleoside phosphorylase: RIN67_02370.
* Uridine => UMP. dGTP + Uridine <=> dGDP + UMP (R01880). Catalysed by uridine kinase: udk.
* Uridine => UMP. dTTP + Uridine <=> dTDP + UMP (R02097). Catalysed by uridine kinase: udk.
* Uridine => UMP. dCTP + Uridine <=> dCDP + UMP (R02327). Catalysed by uridine kinase: udk.
* Uridine => UMP. dUTP + Uridine <=> dUDP + UMP (R02332). Catalysed by uridine kinase: udk.
* dUMP => dUDP. ATP + dUMP <=> ADP + dUDP (R02098, EC 2.7.4.9). Catalysed by dTMP kinase: tmk.
* Deoxyuridine => dUMP. ATP + Deoxyuridine <=> ADP + dUMP (R02099, EC 2.7.1.21). Catalysed by thymidine kinase: RIN67_04690.
* Deoxyuridine <=> Uracil. Deoxyuridine + Orthophosphate <=> Uracil + 2-Deoxy-D-ribose 1-phosphate (R02484, EC 2.4.2.2). Catalysed by pyrimidine-nucleoside phosphorylase: RIN67_02370.
* Thymidine => dTMP. ATP + Thymidine <=> ADP + dTMP (R01567, EC 2.7.1.21). Catalysed by thymidine kinase: RIN67_04690.
* Thymidine <=> Thymine + 2-Deoxy-D-ribose 1-phosphate. Thymidine + Orthophosphate <=> Thymine + 2-Deoxy-D-ribose 1-phosphate (R01570, EC 2.4.2.2). Catalysed by pyrimidine-nucleoside phosphorylase: RIN67_02370.
* UTP => dUTP. dUTP + Thioredoxin disulfide + H2O <=> UTP + Thioredoxin (R02023, EC 1.17.4.2). Catalysed by ribonucleoside-triphosphate reductase (thioredoxin): nrdJ (RIN67_12170).
* Cytosine => Uracil. Cytosine + H2O <=> Uracil + Ammonia (R00974, EC 3.5.4.1). Catalysed by cytosine/creatinine deaminase: codA (RIN67_03230).
* Cytosine <=> Cytidine. Cytidine + Orthophosphate <=> Cytosine + alpha-D-Ribose 1-phosphate (R02296, EC 2.4.2.2). Catalysed by pyrimidine-nucleoside phosphorylase: RIN67_02370.
* Cytidine => CMP. ATP + Cytidine <=> ADP + CMP (R00513, EC 2.7.1.48). Catalysed by uridine kinase: udk.
* Cytidine => CMP. UTP + Cytidine <=> UDP + CMP (R00516). Catalysed by uridine kinase: udk.
* CMP <=> CDP. ATP + CMP <=> ADP + CDP (R00512, EC 2.7.4.25). Catalysed by CMP/dCMP kinase: cmk (RIN67_06935).
* CDP => dCDP. dCDP + Thioredoxin disulfide + H2O <=> Thioredoxin + CDP (R02024, EC 1.17.4.1). Catalysed by ribonucleoside-diphosphate reductase alpha chain: nrdE; ribonucleoside-diphosphate reductase beta chain: nrdF.
* dCMP => dUMP. dCMP + H2O <=> dUMP + Ammonia (R01663, EC 3.5.4.12). Catalysed by dCMP deaminase: RIN67_07700.
* dCMP <=> dCDP. ATP + dCMP <=> ADP + dCDP (R01665, EC 2.7.4.25). Catalysed by CMP/dCMP kinase: cmk.
* Cytidine => CMP. GTP + Cytidine <=> GDP + CMP (R00517, EC 2.7.1.48). Catalysed by uridine kinase: udk.
* Cytidine => CMP. dATP + Cytidine <=> dADP + CMP (R01548). Catalysed by uridine kinase: udk.
* Cytidine => CMP. dGTP + Cytidine <=> dGDP + CMP (R02091). Catalysed by uridine kinase: udk.
* Cytidine => Cytosine. Cytidine + H2O <=> Cytosine + D-Ribose (R02137, EC 3.2.2.8). Catalysed by pyrimidine-specific ribonucleoside hydrolase: rihA; ribosylpyrimidine nucleosidase: rihB.
* Cytidine => CMP. dCTP + Cytidine <=> dCDP + CMP (R02371). Catalysed by uridine kinase: udk.
* Cytidine => CMP. dUTP + Cytidine <=> dUDP + CMP (R02372). Catalysed by uridine kinase: udk.
* CTP => dCTP. dCTP + Thioredoxin disulfide + H2O <=> CTP + Thioredoxin (R02022, EC 1.17.4.2). Catalysed by ribonucleoside-triphosphate reductase (thioredoxin): nrdJ.
* 5-Methylcytosine => Thymine. 5-Methylcytosine + H2O <=> Thymine + Ammonia (R01411, EC 3.5.4.1). Catalysed by cytosine/creatinine deaminase: codA.
* 2',3'-Cyclic UMP => 3'-UMP. 2',3'-Cyclic UMP + H2O <=> 3'-UMP (R03538, EC 3.1.4.16). Catalysed by 2',3'-cyclic-nucleotide 2'-phosphodiesterase / 3'-nucleotidase: RIN67_01515; 2',3'-cyclic-nucleotide 2'-phosphodiesterase: RIN67_04965.
* 3'-UMP => Uridine. 3'-UMP + H2O <=> Uridine + Orthophosphate (R01877, EC 3.1.3.6). Catalysed by 2',3'-cyclic-nucleotide 2'-phosphodiesterase / 3'-nucleotidase: RIN67_01515.
* 2',3'-Cyclic CMP => 3'-CMP. 2',3'-Cyclic CMP + H2O <=> 3'-CMP (R03929, EC 3.1.4.16). Catalysed by 2',3'-cyclic-nucleotide 2'-phosphodiesterase / 3'-nucleotidase: RIN67_01515; 2',3'-cyclic-nucleotide 2'-phosphodiesterase: RIN67_04965.
* 3'-CMP => Cytidine. 3'-CMP + H2O <=> Cytidine + Orthophosphate (R02370, EC 3.1.3.6). Catalysed by 2',3'-cyclic-nucleotide 2'-phosphodiesterase / 3'-nucleotidase: RIN67_01515.
